Organism: Triticum turgidum
Source: MapMan bin assignment (PLAZA 5.0)

Genes assigned to this bin (3):
- TRITD7Bv1G042220
- TRITD5Av1G248160
- TRITD7Av1G066180

MapMan bin: External stimuli response > toxic compounds > arsenic > glutathione-mediated detoxification > phytochelatin synthase (PCS)
Identifier: 26.7.2.3.1
Parent bin: External stimuli response > toxic compounds > arsenic > glutathione-mediated detoxification
